complex N-linked glycan biosynthesis (plants) in Chordaria linearis
Subsystem of 16bestgem Chordaria linearis, a genome-scale metabolic model of Chordaria linearis. It holds 3 reactions and 3 genes.

- UDP-N-acetyl-α-D-glucosamine + Man5(GlcNAc)2-[protein] (isomer 5A1,2) → H+ + Man5(GlcNAc)3-[protein] + UDP in the cytosol. 2.4.1.101-RXN, encoded by (C_linearis_contig98_17143_1) or (C_linearis_contig21_5412_1).
- GDP-β-L-fucose + a β-D-GlcNAc-(1→2)-α-D-Man-(1→3)-[β-D-GlcNAc-(1→2)-α-D-Man-(1→6)]-[β-D-Xyl-(1→2)]-β-D-Man-(1→4)-β-D-GlcNAc-(1→4)-β-D-GlcNAc}-N-Asn-[protein] → a β-D-GlcNAc-(1→2)-α-D-Man-(1→3)-[β-D-GlcNAc-(1→2)-α-D-Man-(1→6)]-[β-D-Xyl-(1→2)]-β-D-Man-(1→4)-β-D-GlcNAc-(1→4)-[α-L-Fuc-(1→3)]-β-D-GlcNAc}-N-Asn-[protein] + H+ + GDP in the cytosol. RXN-19009, encoded by C_linearis_contig33_8666_1.
- 2 GDP-β-L-fucose + a β-D-Gal-(1→3)-β-D-GlcNAc-(1→2)-α-D-Man-(1→3)-[β-D-Gal-(1→3)-β-D-GlcNAc-(1→2)-α-D-Man-(1→6)]-[β-D-Xyl-(1→2)]-β-D-Man-(1→4)-β-D-GlcNAc-(1→4)-[α-L-Fuc-(1→3)]-β-D-GlcNAc-N-Asn-[protein] → a β-D-Gal-(1→3)-[α-L-Fuc-(1→4)]-β-D-GlcNAc-(1→2)-α-D-Man-(1→3)-[β-D-Gal-(1→3)-[α-L-Fuc-(1→4)]-β-D-GlcNAc-(1→2)-α-D-Man-(1→6)]-[β-D-Xyl-(1→2)]-β-D-Man-(1→4)-β-D-GlcNAc-(1→4)-[α-L-Fuc-(1→3)]-β-D-GlcNAc-N-Asn-[protein] + 2 GDP + 2 H+ in the cytosol. RXN-19011, encoded by C_linearis_contig33_8666_1.

Genes: C_linearis_contig98_17143_1, C_linearis_contig21_5412_1, C_linearis_contig33_8666_1